A KEGG organism pathway
Organism: Thermoplasmatales archaeon BRNA1 (Prokaryotes > Archaea > Thermoplasmatota > unclassified Thermoplasmatales)
The steps and any description are KEGG's general ones. This genome's genes are matched to them by orthology.
Only part of this genome's gene assignments is listed here.

[Reactions]
  2-Methoxy-6-all-trans-polyprenyl-1,4-benzoquinol => 5-Methoxy-2-methyl-3-(all-trans-polyprenyl)benzene-1,4-diol. S-Adenosyl-L-methionine + 2-Methoxy-6-all-trans-polyprenyl-1,4-benzoquinol <=> S-Adenosyl-L-homocysteine + 5-Methoxy-2-methyl-3-(all-trans-polyprenyl)benzene-1,4-diol (R09737, EC 2.1.1.201). Catalysed by demethylmenaquinone methyltransferase / 2-methoxy-6-polyprenyl-1,4-benzoquinol methylase: TALC_01106.
  Demethylmenaquinol => Menaquinol. Demethylmenaquinol + S-Adenosyl-L-methionine <=> Menaquinol + S-Adenosyl-L-homocysteine (R09736, EC 2.1.1.163). Catalysed by demethylmenaquinone methyltransferase / 2-methoxy-6-polyprenyl-1,4-benzoquinol methylase: TALC_01106.
  2-Polyprenyl-6-methoxy-1,4-benzoquinone + S-Adenosyl-L-methionine <=> 2-Polyprenyl-3-methyl-6-methoxy-1,4-benzoquinone + S-Adenosyl-L-homocysteine (R08774). Catalysed by demethylmenaquinone methyltransferase / 2-methoxy-6-polyprenyl-1,4-benzoquinol methylase: TALC_01106.

The pathway described above: Ubiquinone and other terpenoid-quinone biosynthesis - Thermoplasmatales archaeon BRNA1
KEGG pathway tar00130
Class: Metabolism > Metabolism of cofactors and vitamins
